One subsystem of KBase model GCF_000011745.1, a genome-scale metabolic model of Candidatus Blochmanniella pennsylvanica str. BPEN: 9 reactions and 7 genes.
The model file names no subsystems; reactions are grouped by the subsystem or pathway that their identifiers have in BiGG, VMH, KEGG or MetaCyc, so a group may be only a fragment of its pathway.

1. pyridoxine 5'-phosphate synthase, EC 2.6.99.2
   1-deoxy-D-xylulose5-phosphate + 3-Amino-2-oxopropyl phosphate -> 2 H2O + Phosphate + H+ + Pyridoxine phosphate  (cytosol)
   Genes: BPEN_RS02760

2. Pyridoxine 5-phosphate:oxygen oxidoreductase (deaminating), EC 1.4.3.5
   O2 + Pyridoxine phosphate -> Pyridoxal phosphate + H2O2  (cytosol)
   Genes: BPEN_RS01875

3. D-erythrose 4-phosphate:NAD+ oxidoreductase, EC 1.2.1.72
   H2O + NAD + D-Erythrose4-phosphate -> NADH + 2 H+ + 4-Phosphoerythronate  (cytosol)
   Genes: BPEN_RS02220

4. 4-phospho-D-erythronate:NAD+ 2-oxidoreductase, EC 1.1.1.290
   NAD + 4-Phosphoerythronate <-> NADH + H+ + 2-Oxo-3-hydroxy-4-phosphobutanoate  (cytosol)
   Genes: BPEN_RS02535

5. O-Phospho-4-hydroxy-L-threonine:2-oxoglutarate aminotransferase, EC 2.6.1.52
   2-Oxoglutarate + 4-(Phosphonooxy)-threonine <-> L-Glutamate + 2-Oxo-3-hydroxy-4-phosphobutanoate  (cytosol)
   Genes: BPEN_RS01935

6. Pyridoxamine-5'-phosphate:oxygen oxidoreductase (deaminating), EC 1.4.3.5
   H2O + O2 + Pyridoxamine phosphate -> NH3 + Pyridoxal phosphate + H2O2  (cytosol)
   Genes: BPEN_RS01875

7. NAD-dependent threonine 4-phosphate dehydrogenase, EC 1.1.1.262
   NAD + 4-(Phosphonooxy)-threonine <-> NADH + H+ + 2-Amino-3-oxo-4-phosphonooxybutyrate  (cytosol)
   Genes: BPEN_RS00640

8. O-Phospho-4-hydroxy-L-threonine phospho-lyase (adding water), EC 4.2.3.1
   H2O + 4-(Phosphonooxy)-threonine -> Phosphate + 4-Hydroxy-L-threonine  (cytosol)
   Genes: BPEN_RS00570

9. Pyridoxal 5-phosphate synthase
   L-Glutamine + Glyceraldehyde3-phosphate + D-Ribulose5-phosphate -> 3 H2O + Phosphate + Pyridoxal phosphate + L-Glutamate + H+  (cytosol)

Subsystem: Vitamin B6 metabolism